Polyamine metabolism > cadaverine biosynthesis > lysine decarboxylase
Oryza alta, MapMan bin assignment (PLAZA 5.0)

Identifier: 8.3.1
Parent bin: Polyamine metabolism > cadaverine biosynthesis

Genes assigned to this bin (2):
- GWHGAZTO077451
- GWHGAZTO027595
